Regulon: Tp57577_TGAC_v2_gene8217 targets
Species: Trifolium pratense
Database: PlantRegMap
Method: promoter scan with the factor's binding motif, no further support

Genes with the motif in their promoter (1110):
Tp57577_TGAC_v2_gene14679, Tp57577_TGAC_v2_gene17389, Tp57577_TGAC_v2_gene32111, Tp57577_TGAC_v2_gene14027, Tp57577_TGAC_v2_gene14154, Tp57577_TGAC_v2_gene39384, Tp57577_TGAC_v2_gene16621, Tp57577_TGAC_v2_gene14226, Tp57577_TGAC_v2_gene31117, Tp57577_TGAC_v2_gene28947, Tp57577_TGAC_v2_gene7188, Tp57577_TGAC_v2_gene14380, Tp57577_TGAC_v2_gene28313, Tp57577_TGAC_v2_gene24968, Tp57577_TGAC_v2_gene23639, Tp57577_TGAC_v2_gene34790, Tp57577_TGAC_v2_gene32935, Tp57577_TGAC_v2_gene4682, Tp57577_TGAC_v2_gene17665, Tp57577_TGAC_v2_gene32803, Tp57577_TGAC_v2_gene39032, Tp57577_TGAC_v2_gene7225, Tp57577_TGAC_v2_gene2987, Tp57577_TGAC_v2_gene38645, Tp57577_TGAC_v2_gene38440,
Tp57577_TGAC_v2_gene38886, Tp57577_TGAC_v2_gene32722, Tp57577_TGAC_v2_gene9396, Tp57577_TGAC_v2_gene27006, Tp57577_TGAC_v2_gene29982, Tp57577_TGAC_v2_gene35495, Tp57577_TGAC_v2_gene35860, Tp57577_TGAC_v2_gene16827, Tp57577_TGAC_v2_gene30797, Tp57577_TGAC_v2_gene19552, Tp57577_TGAC_v2_gene6792, Tp57577_TGAC_v2_gene27076, Tp57577_TGAC_v2_gene28817, Tp57577_TGAC_v2_gene12503, Tp57577_TGAC_v2_gene13480, Tp57577_TGAC_v2_gene28230, Tp57577_TGAC_v2_gene6686, Tp57577_TGAC_v2_gene25639, Tp57577_TGAC_v2_gene3367, Tp57577_TGAC_v2_gene11047, Tp57577_TGAC_v2_gene5678, Tp57577_TGAC_v2_gene36991, Tp57577_TGAC_v2_gene37698, Tp57577_TGAC_v2_gene9723, Tp57577_TGAC_v2_gene158,
Tp57577_TGAC_v2_gene32877, Tp57577_TGAC_v2_gene16564, Tp57577_TGAC_v2_gene20817, Tp57577_TGAC_v2_gene33600, Tp57577_TGAC_v2_gene25529, Tp57577_TGAC_v2_gene12941, Tp57577_TGAC_v2_gene22143, Tp57577_TGAC_v2_gene8926, Tp57577_TGAC_v2_gene18459, Tp57577_TGAC_v2_gene24016, Tp57577_TGAC_v2_gene12890, Tp57577_TGAC_v2_gene35282, Tp57577_TGAC_v2_gene30665, Tp57577_TGAC_v2_gene31634, Tp57577_TGAC_v2_gene28121, Tp57577_TGAC_v2_gene22545, Tp57577_TGAC_v2_gene9892, Tp57577_TGAC_v2_gene7825, Tp57577_TGAC_v2_gene14323, Tp57577_TGAC_v2_gene21786, Tp57577_TGAC_v2_gene38099, Tp57577_TGAC_v2_gene39289, Tp57577_TGAC_v2_gene27301, Tp57577_TGAC_v2_gene40753, Tp57577_TGAC_v2_gene11306,
Tp57577_TGAC_v2_gene5604, Tp57577_TGAC_v2_gene13535, Tp57577_TGAC_v2_gene20957, Tp57577_TGAC_v2_gene35025, Tp57577_TGAC_v2_gene8387, Tp57577_TGAC_v2_gene18702, Tp57577_TGAC_v2_gene739, Tp57577_TGAC_v2_gene27059, Tp57577_TGAC_v2_gene3810, Tp57577_TGAC_v2_gene17939, Tp57577_TGAC_v2_gene37013, Tp57577_TGAC_v2_gene1609, Tp57577_TGAC_v2_gene34729, Tp57577_TGAC_v2_gene9622, Tp57577_TGAC_v2_gene21127, Tp57577_TGAC_v2_gene11271, Tp57577_TGAC_v2_gene37741, Tp57577_TGAC_v2_gene14373, Tp57577_TGAC_v2_gene29212, Tp57577_TGAC_v2_gene11822, Tp57577_TGAC_v2_gene12128, Tp57577_TGAC_v2_gene25686, Tp57577_TGAC_v2_gene7016, Tp57577_TGAC_v2_gene24223, Tp57577_TGAC_v2_gene17852,
Tp57577_TGAC_v2_gene16527, Tp57577_TGAC_v2_gene13353, Tp57577_TGAC_v2_gene5174, Tp57577_TGAC_v2_gene4623, Tp57577_TGAC_v2_gene33608, Tp57577_TGAC_v2_gene25267, Tp57577_TGAC_v2_gene1916, Tp57577_TGAC_v2_gene8673, Tp57577_TGAC_v2_gene9019, Tp57577_TGAC_v2_gene36139, Tp57577_TGAC_v2_gene5007, Tp57577_TGAC_v2_gene2170, Tp57577_TGAC_v2_gene23818, Tp57577_TGAC_v2_gene36728, Tp57577_TGAC_v2_gene9368, Tp57577_TGAC_v2_gene24026, Tp57577_TGAC_v2_gene12601, Tp57577_TGAC_v2_gene31651, Tp57577_TGAC_v2_gene10678, Tp57577_TGAC_v2_gene11203, Tp57577_TGAC_v2_gene8882, Tp57577_TGAC_v2_gene26237, Tp57577_TGAC_v2_gene19519, Tp57577_TGAC_v2_gene22436, Tp57577_TGAC_v2_gene26494,
Tp57577_TGAC_v2_gene14411, Tp57577_TGAC_v2_gene14184, Tp57577_TGAC_v2_gene18559, Tp57577_TGAC_v2_gene12030, Tp57577_TGAC_v2_gene707, Tp57577_TGAC_v2_gene810, Tp57577_TGAC_v2_gene30660, Tp57577_TGAC_v2_gene19099, Tp57577_TGAC_v2_gene28464, Tp57577_TGAC_v2_gene2501, Tp57577_TGAC_v2_gene37696, Tp57577_TGAC_v2_gene33796, Tp57577_TGAC_v2_gene11820, Tp57577_TGAC_v2_gene10483, Tp57577_TGAC_v2_gene17286, Tp57577_TGAC_v2_gene16021, Tp57577_TGAC_v2_gene13835, Tp57577_TGAC_v2_gene36429, Tp57577_TGAC_v2_gene38839, Tp57577_TGAC_v2_gene18842, Tp57577_TGAC_v2_gene40040, Tp57577_TGAC_v2_gene5320, Tp57577_TGAC_v2_gene19002, Tp57577_TGAC_v2_gene32367, Tp57577_TGAC_v2_gene10561,
Tp57577_TGAC_v2_gene31364, Tp57577_TGAC_v2_gene9485, Tp57577_TGAC_v2_gene34341, Tp57577_TGAC_v2_gene16890, Tp57577_TGAC_v2_gene22639, Tp57577_TGAC_v2_gene26253, Tp57577_TGAC_v2_gene20104, Tp57577_TGAC_v2_gene25332, Tp57577_TGAC_v2_gene28453, Tp57577_TGAC_v2_gene26894, Tp57577_TGAC_v2_gene694, Tp57577_TGAC_v2_gene31961, Tp57577_TGAC_v2_gene11835, Tp57577_TGAC_v2_gene31720, Tp57577_TGAC_v2_gene10256, Tp57577_TGAC_v2_gene10473, Tp57577_TGAC_v2_gene39945, Tp57577_TGAC_v2_gene14198, Tp57577_TGAC_v2_gene11165, Tp57577_TGAC_v2_gene23748, Tp57577_TGAC_v2_gene18031, Tp57577_TGAC_v2_gene33791, Tp57577_TGAC_v2_gene1497, Tp57577_TGAC_v2_gene7891, Tp57577_TGAC_v2_gene35214,
Tp57577_TGAC_v2_gene23447, Tp57577_TGAC_v2_gene20202, Tp57577_TGAC_v2_gene30557, Tp57577_TGAC_v2_gene16557, Tp57577_TGAC_v2_gene5142, Tp57577_TGAC_v2_gene25379, Tp57577_TGAC_v2_gene31188, Tp57577_TGAC_v2_gene25095, Tp57577_TGAC_v2_gene21816, Tp57577_TGAC_v2_gene27026, Tp57577_TGAC_v2_gene38090, Tp57577_TGAC_v2_gene4285, Tp57577_TGAC_v2_gene1873, Tp57577_TGAC_v2_gene6758, Tp57577_TGAC_v2_gene37149, Tp57577_TGAC_v2_gene10077, Tp57577_TGAC_v2_gene1845, Tp57577_TGAC_v2_gene33435, Tp57577_TGAC_v2_gene30164, Tp57577_TGAC_v2_gene40495, Tp57577_TGAC_v2_gene21559, Tp57577_TGAC_v2_gene24601, Tp57577_TGAC_v2_gene36285, Tp57577_TGAC_v2_gene26910, Tp57577_TGAC_v2_gene28210,
Tp57577_TGAC_v2_gene36976, Tp57577_TGAC_v2_gene17225, Tp57577_TGAC_v2_gene13347, Tp57577_TGAC_v2_gene26891, Tp57577_TGAC_v2_gene4908, Tp57577_TGAC_v2_gene27880, Tp57577_TGAC_v2_gene31108, Tp57577_TGAC_v2_gene21033, Tp57577_TGAC_v2_gene18804, Tp57577_TGAC_v2_gene33999, Tp57577_TGAC_v2_gene17611, Tp57577_TGAC_v2_gene14928, Tp57577_TGAC_v2_gene7635, Tp57577_TGAC_v2_gene6537, Tp57577_TGAC_v2_gene35697, Tp57577_TGAC_v2_gene4473, Tp57577_TGAC_v2_gene15235, Tp57577_TGAC_v2_gene5127, Tp57577_TGAC_v2_gene18119, Tp57577_TGAC_v2_gene29426, Tp57577_TGAC_v2_gene15799, Tp57577_TGAC_v2_gene30043, Tp57577_TGAC_v2_gene11689, Tp57577_TGAC_v2_gene36969, Tp57577_TGAC_v2_gene7892,
Tp57577_TGAC_v2_gene35895, Tp57577_TGAC_v2_gene8464, Tp57577_TGAC_v2_gene32180, Tp57577_TGAC_v2_gene38754, Tp57577_TGAC_v2_gene11793, Tp57577_TGAC_v2_gene23072, Tp57577_TGAC_v2_gene8856, Tp57577_TGAC_v2_gene34441, Tp57577_TGAC_v2_gene30257, Tp57577_TGAC_v2_gene4795, Tp57577_TGAC_v2_gene31168, Tp57577_TGAC_v2_gene10213, Tp57577_TGAC_v2_gene31412, Tp57577_TGAC_v2_gene22710, Tp57577_TGAC_v2_gene29820, Tp57577_TGAC_v2_gene16440, Tp57577_TGAC_v2_gene28985, Tp57577_TGAC_v2_gene17363, Tp57577_TGAC_v2_gene37976, Tp57577_TGAC_v2_gene1153, Tp57577_TGAC_v2_gene2769, Tp57577_TGAC_v2_gene12413, Tp57577_TGAC_v2_gene17545, Tp57577_TGAC_v2_gene17854, Tp57577_TGAC_v2_gene30331,
Tp57577_TGAC_v2_gene12315, Tp57577_TGAC_v2_gene29458, Tp57577_TGAC_v2_gene10078, Tp57577_TGAC_v2_gene11177, Tp57577_TGAC_v2_gene1952, Tp57577_TGAC_v2_gene30676, Tp57577_TGAC_v2_gene4738, Tp57577_TGAC_v2_gene21340, Tp57577_TGAC_v2_gene31907, Tp57577_TGAC_v2_gene12626, Tp57577_TGAC_v2_gene2266, Tp57577_TGAC_v2_gene14485, Tp57577_TGAC_v2_gene20621, Tp57577_TGAC_v2_gene3244, Tp57577_TGAC_v2_gene18904, Tp57577_TGAC_v2_gene10457, Tp57577_TGAC_v2_gene26467, Tp57577_TGAC_v2_gene5565, Tp57577_TGAC_v2_gene8116, Tp57577_TGAC_v2_gene33517, Tp57577_TGAC_v2_gene11093, Tp57577_TGAC_v2_gene35422, Tp57577_TGAC_v2_gene28403, Tp57577_TGAC_v2_gene20056, Tp57577_TGAC_v2_gene19399,
Tp57577_TGAC_v2_gene38108, Tp57577_TGAC_v2_gene2561, Tp57577_TGAC_v2_gene15111, Tp57577_TGAC_v2_gene30480, Tp57577_TGAC_v2_gene13644, Tp57577_TGAC_v2_gene355, Tp57577_TGAC_v2_gene20818, Tp57577_TGAC_v2_gene14162, Tp57577_TGAC_v2_gene27247, Tp57577_TGAC_v2_gene4057, Tp57577_TGAC_v2_gene34463, Tp57577_TGAC_v2_gene3980, Tp57577_TGAC_v2_gene30561, Tp57577_TGAC_v2_gene14496, Tp57577_TGAC_v2_gene33892, Tp57577_TGAC_v2_gene24948, Tp57577_TGAC_v2_gene25598, Tp57577_TGAC_v2_gene17193, Tp57577_TGAC_v2_gene15901, Tp57577_TGAC_v2_gene38144, Tp57577_TGAC_v2_gene21149, Tp57577_TGAC_v2_gene4228, Tp57577_TGAC_v2_gene13802, Tp57577_TGAC_v2_gene32566, Tp57577_TGAC_v2_gene8752,
Tp57577_TGAC_v2_gene2507, Tp57577_TGAC_v2_gene10825, Tp57577_TGAC_v2_gene26187, Tp57577_TGAC_v2_gene35968, Tp57577_TGAC_v2_gene383, Tp57577_TGAC_v2_gene30631, Tp57577_TGAC_v2_gene24920, Tp57577_TGAC_v2_gene22922, Tp57577_TGAC_v2_gene28025, Tp57577_TGAC_v2_gene36050, Tp57577_TGAC_v2_gene32501, Tp57577_TGAC_v2_gene35873, Tp57577_TGAC_v2_gene19031, Tp57577_TGAC_v2_gene9515, Tp57577_TGAC_v2_gene11903, Tp57577_TGAC_v2_gene18137, Tp57577_TGAC_v2_gene9953, Tp57577_TGAC_v2_gene32011, Tp57577_TGAC_v2_gene16188, Tp57577_TGAC_v2_gene40270, Tp57577_TGAC_v2_gene15081, Tp57577_TGAC_v2_gene21517, Tp57577_TGAC_v2_gene21858, Tp57577_TGAC_v2_gene5103, Tp57577_TGAC_v2_gene3737,
Tp57577_TGAC_v2_gene17407, Tp57577_TGAC_v2_gene19648, Tp57577_TGAC_v2_gene25530, Tp57577_TGAC_v2_gene22813, Tp57577_TGAC_v2_gene18949, Tp57577_TGAC_v2_gene28986, Tp57577_TGAC_v2_gene14165, Tp57577_TGAC_v2_gene10203, Tp57577_TGAC_v2_gene18450, Tp57577_TGAC_v2_gene39978, Tp57577_TGAC_v2_gene18481, Tp57577_TGAC_v2_gene16199, Tp57577_TGAC_v2_gene38955, Tp57577_TGAC_v2_gene34150, Tp57577_TGAC_v2_gene28958, Tp57577_TGAC_v2_gene17102, Tp57577_TGAC_v2_gene16020, Tp57577_TGAC_v2_gene824, Tp57577_TGAC_v2_gene30736, Tp57577_TGAC_v2_gene12172, Tp57577_TGAC_v2_gene32229, Tp57577_TGAC_v2_gene14808, Tp57577_TGAC_v2_gene8889, Tp57577_TGAC_v2_gene924, Tp57577_TGAC_v2_gene2219,
Tp57577_TGAC_v2_gene19100, Tp57577_TGAC_v2_gene3090, Tp57577_TGAC_v2_gene4616, Tp57577_TGAC_v2_gene15946, Tp57577_TGAC_v2_gene18644, Tp57577_TGAC_v2_gene4347, Tp57577_TGAC_v2_gene33195, Tp57577_TGAC_v2_gene24917, Tp57577_TGAC_v2_gene7596, Tp57577_TGAC_v2_gene37188, Tp57577_TGAC_v2_gene21673, Tp57577_TGAC_v2_gene16832, Tp57577_TGAC_v2_gene31542, Tp57577_TGAC_v2_gene20109, Tp57577_TGAC_v2_gene31910, Tp57577_TGAC_v2_gene12142, Tp57577_TGAC_v2_gene34320, Tp57577_TGAC_v2_gene17293, Tp57577_TGAC_v2_gene9947, Tp57577_TGAC_v2_gene26104, Tp57577_TGAC_v2_gene4933, Tp57577_TGAC_v2_gene30659, Tp57577_TGAC_v2_gene4746, Tp57577_TGAC_v2_gene8933, Tp57577_TGAC_v2_gene20564,
Tp57577_TGAC_v2_gene33283, Tp57577_TGAC_v2_gene38222, Tp57577_TGAC_v2_gene5506, Tp57577_TGAC_v2_gene13683, Tp57577_TGAC_v2_gene30028, Tp57577_TGAC_v2_gene40680, Tp57577_TGAC_v2_gene31368, Tp57577_TGAC_v2_gene26097, Tp57577_TGAC_v2_gene37960, Tp57577_TGAC_v2_gene1968, Tp57577_TGAC_v2_gene40119, Tp57577_TGAC_v2_gene29983, Tp57577_TGAC_v2_gene1494, Tp57577_TGAC_v2_gene6300, Tp57577_TGAC_v2_gene32226, Tp57577_TGAC_v2_gene15711, Tp57577_TGAC_v2_gene35734, Tp57577_TGAC_v2_gene24426, Tp57577_TGAC_v2_gene15415, Tp57577_TGAC_v2_gene14112, Tp57577_TGAC_v2_gene36615, Tp57577_TGAC_v2_gene23025, Tp57577_TGAC_v2_gene34923, Tp57577_TGAC_v2_gene19858, Tp57577_TGAC_v2_gene26409,
Tp57577_TGAC_v2_gene11916, Tp57577_TGAC_v2_gene36289, Tp57577_TGAC_v2_gene9667, Tp57577_TGAC_v2_gene32494, Tp57577_TGAC_v2_gene36797, Tp57577_TGAC_v2_gene33509, Tp57577_TGAC_v2_gene29900, Tp57577_TGAC_v2_gene11299, Tp57577_TGAC_v2_gene38129, Tp57577_TGAC_v2_gene11330, Tp57577_TGAC_v2_gene1708, Tp57577_TGAC_v2_gene14098, Tp57577_TGAC_v2_gene21607, Tp57577_TGAC_v2_gene2962, Tp57577_TGAC_v2_gene28053, Tp57577_TGAC_v2_gene27139, Tp57577_TGAC_v2_gene38856, Tp57577_TGAC_v2_gene15739, Tp57577_TGAC_v2_gene10265, Tp57577_TGAC_v2_gene24391, Tp57577_TGAC_v2_gene25286, Tp57577_TGAC_v2_gene13837, Tp57577_TGAC_v2_gene17970, Tp57577_TGAC_v2_gene11054, Tp57577_TGAC_v2_gene39888,
Tp57577_TGAC_v2_gene5117, Tp57577_TGAC_v2_gene36168, Tp57577_TGAC_v2_gene12405, Tp57577_TGAC_v2_gene18073, Tp57577_TGAC_v2_gene994, Tp57577_TGAC_v2_gene33658, Tp57577_TGAC_v2_gene2549, Tp57577_TGAC_v2_gene10711, Tp57577_TGAC_v2_gene29533, Tp57577_TGAC_v2_gene3440, Tp57577_TGAC_v2_gene6017, Tp57577_TGAC_v2_gene11438, Tp57577_TGAC_v2_gene5746, Tp57577_TGAC_v2_gene8549, Tp57577_TGAC_v2_gene6224, Tp57577_TGAC_v2_gene20613, Tp57577_TGAC_v2_gene25784, Tp57577_TGAC_v2_gene22450, Tp57577_TGAC_v2_gene40029, Tp57577_TGAC_v2_gene6853, Tp57577_TGAC_v2_gene7429, Tp57577_TGAC_v2_gene16556, Tp57577_TGAC_v2_gene12992, Tp57577_TGAC_v2_gene32839, Tp57577_TGAC_v2_gene38864,
Tp57577_TGAC_v2_gene40797, Tp57577_TGAC_v2_gene1255, Tp57577_TGAC_v2_gene32274, Tp57577_TGAC_v2_gene14071, Tp57577_TGAC_v2_gene38581, Tp57577_TGAC_v2_gene11449, Tp57577_TGAC_v2_gene12318, Tp57577_TGAC_v2_gene8971, Tp57577_TGAC_v2_gene38084, Tp57577_TGAC_v2_gene21180, Tp57577_TGAC_v2_gene13346, Tp57577_TGAC_v2_gene30095, Tp57577_TGAC_v2_gene14429, Tp57577_TGAC_v2_gene2064, Tp57577_TGAC_v2_gene15754, Tp57577_TGAC_v2_gene23581, Tp57577_TGAC_v2_gene24526, Tp57577_TGAC_v2_gene14271, Tp57577_TGAC_v2_gene17980, Tp57577_TGAC_v2_gene11649, Tp57577_TGAC_v2_gene23148, Tp57577_TGAC_v2_gene27760, Tp57577_TGAC_v2_gene3287, Tp57577_TGAC_v2_gene16317, Tp57577_TGAC_v2_gene23197,
Tp57577_TGAC_v2_gene20563, Tp57577_TGAC_v2_gene1419, Tp57577_TGAC_v2_gene20500, Tp57577_TGAC_v2_gene18629, Tp57577_TGAC_v2_gene21707, Tp57577_TGAC_v2_gene37760, Tp57577_TGAC_v2_gene25375, Tp57577_TGAC_v2_gene6562, Tp57577_TGAC_v2_gene27475, Tp57577_TGAC_v2_gene9778, Tp57577_TGAC_v2_gene37951, Tp57577_TGAC_v2_gene20119, Tp57577_TGAC_v2_gene18646, Tp57577_TGAC_v2_gene1226, Tp57577_TGAC_v2_gene33436, Tp57577_TGAC_v2_gene39955, Tp57577_TGAC_v2_gene14746, Tp57577_TGAC_v2_gene17893, Tp57577_TGAC_v2_gene21857, Tp57577_TGAC_v2_gene12507, Tp57577_TGAC_v2_gene14448, Tp57577_TGAC_v2_gene18719, Tp57577_TGAC_v2_gene12387, Tp57577_TGAC_v2_gene33422, Tp57577_TGAC_v2_gene39771,
Tp57577_TGAC_v2_gene9192, Tp57577_TGAC_v2_gene28830, Tp57577_TGAC_v2_gene34131, Tp57577_TGAC_v2_gene20176, Tp57577_TGAC_v2_gene34885, Tp57577_TGAC_v2_gene9885, Tp57577_TGAC_v2_gene29499, Tp57577_TGAC_v2_gene2651, Tp57577_TGAC_v2_gene24933, Tp57577_TGAC_v2_gene9623, Tp57577_TGAC_v2_gene23461, Tp57577_TGAC_v2_gene4164, Tp57577_TGAC_v2_gene16972, Tp57577_TGAC_v2_gene25658, Tp57577_TGAC_v2_gene34757, Tp57577_TGAC_v2_gene6641, Tp57577_TGAC_v2_gene6326, Tp57577_TGAC_v2_gene38043, Tp57577_TGAC_v2_gene5500, Tp57577_TGAC_v2_gene24487, Tp57577_TGAC_v2_gene8954, Tp57577_TGAC_v2_gene27587, Tp57577_TGAC_v2_gene35159, Tp57577_TGAC_v2_gene37281, Tp57577_TGAC_v2_gene24045,
Tp57577_TGAC_v2_gene6151, Tp57577_TGAC_v2_gene778, Tp57577_TGAC_v2_gene232, Tp57577_TGAC_v2_gene3271, Tp57577_TGAC_v2_gene18144, Tp57577_TGAC_v2_gene12971, Tp57577_TGAC_v2_gene17239, Tp57577_TGAC_v2_gene14973, Tp57577_TGAC_v2_gene26867, Tp57577_TGAC_v2_gene31931, Tp57577_TGAC_v2_gene22742, Tp57577_TGAC_v2_gene15095, Tp57577_TGAC_v2_gene16042, Tp57577_TGAC_v2_gene400, Tp57577_TGAC_v2_gene22984, Tp57577_TGAC_v2_gene4663, Tp57577_TGAC_v2_gene29256, Tp57577_TGAC_v2_gene1986, Tp57577_TGAC_v2_gene18304, Tp57577_TGAC_v2_gene7595, Tp57577_TGAC_v2_gene8899, Tp57577_TGAC_v2_gene18116, Tp57577_TGAC_v2_gene8723, Tp57577_TGAC_v2_gene1286, Tp57577_TGAC_v2_gene9064,
Tp57577_TGAC_v2_gene10993, Tp57577_TGAC_v2_gene37466, Tp57577_TGAC_v2_gene4191, Tp57577_TGAC_v2_gene10292, Tp57577_TGAC_v2_gene31206, Tp57577_TGAC_v2_gene25945, Tp57577_TGAC_v2_gene4315, Tp57577_TGAC_v2_gene33655, Tp57577_TGAC_v2_gene24886, Tp57577_TGAC_v2_gene31862, Tp57577_TGAC_v2_gene35769, Tp57577_TGAC_v2_gene37246, Tp57577_TGAC_v2_gene38316, Tp57577_TGAC_v2_gene6470, Tp57577_TGAC_v2_gene23662, Tp57577_TGAC_v2_gene33114, Tp57577_TGAC_v2_gene23494, Tp57577_TGAC_v2_gene18458, Tp57577_TGAC_v2_gene16715, Tp57577_TGAC_v2_gene25173, Tp57577_TGAC_v2_gene33475, Tp57577_TGAC_v2_gene31650, Tp57577_TGAC_v2_gene15881, Tp57577_TGAC_v2_gene37644, Tp57577_TGAC_v2_gene18754,
Tp57577_TGAC_v2_gene31183, Tp57577_TGAC_v2_gene18045, Tp57577_TGAC_v2_gene12671, Tp57577_TGAC_v2_gene6064, Tp57577_TGAC_v2_gene3337, Tp57577_TGAC_v2_gene16359, Tp57577_TGAC_v2_gene19496, Tp57577_TGAC_v2_gene2440, Tp57577_TGAC_v2_gene7245, Tp57577_TGAC_v2_gene1549, Tp57577_TGAC_v2_gene25925, Tp57577_TGAC_v2_gene3869, Tp57577_TGAC_v2_gene18596, Tp57577_TGAC_v2_gene33657, Tp57577_TGAC_v2_gene35758, Tp57577_TGAC_v2_gene14252, Tp57577_TGAC_v2_gene27417, Tp57577_TGAC_v2_gene17491, Tp57577_TGAC_v2_gene3941, Tp57577_TGAC_v2_gene12620, Tp57577_TGAC_v2_gene3356, Tp57577_TGAC_v2_gene8755, Tp57577_TGAC_v2_gene35067, Tp57577_TGAC_v2_gene28169, Tp57577_TGAC_v2_gene23544,
Tp57577_TGAC_v2_gene30102, Tp57577_TGAC_v2_gene18239, Tp57577_TGAC_v2_gene16375, Tp57577_TGAC_v2_gene13366, Tp57577_TGAC_v2_gene31259, Tp57577_TGAC_v2_gene38354, Tp57577_TGAC_v2_gene11838, Tp57577_TGAC_v2_gene22824, Tp57577_TGAC_v2_gene40863, Tp57577_TGAC_v2_gene18731, Tp57577_TGAC_v2_gene33413, Tp57577_TGAC_v2_gene31744, Tp57577_TGAC_v2_gene35596, Tp57577_TGAC_v2_gene32190, Tp57577_TGAC_v2_gene38593, Tp57577_TGAC_v2_gene6797, Tp57577_TGAC_v2_gene23451, Tp57577_TGAC_v2_gene32813, Tp57577_TGAC_v2_gene19321, Tp57577_TGAC_v2_gene38281, Tp57577_TGAC_v2_gene32445, Tp57577_TGAC_v2_gene19609, Tp57577_TGAC_v2_gene30490, Tp57577_TGAC_v2_gene28218, Tp57577_TGAC_v2_gene13421,
Tp57577_TGAC_v2_gene30841, Tp57577_TGAC_v2_gene28816, Tp57577_TGAC_v2_gene4299, Tp57577_TGAC_v2_gene11918, Tp57577_TGAC_v2_gene3398, Tp57577_TGAC_v2_gene17072, Tp57577_TGAC_v2_gene6457, Tp57577_TGAC_v2_gene30551, Tp57577_TGAC_v2_gene35366, Tp57577_TGAC_v2_gene7926, Tp57577_TGAC_v2_gene37850, Tp57577_TGAC_v2_gene38224, Tp57577_TGAC_v2_gene20612, Tp57577_TGAC_v2_gene35518, Tp57577_TGAC_v2_gene20199, Tp57577_TGAC_v2_gene26752, Tp57577_TGAC_v2_gene4099, Tp57577_TGAC_v2_gene19112, Tp57577_TGAC_v2_gene20689, Tp57577_TGAC_v2_gene32874, Tp57577_TGAC_v2_gene37610, Tp57577_TGAC_v2_gene5641, Tp57577_TGAC_v2_gene20491, Tp57577_TGAC_v2_gene20158, Tp57577_TGAC_v2_gene3735,
Tp57577_TGAC_v2_gene2710, Tp57577_TGAC_v2_gene15890, Tp57577_TGAC_v2_gene26426, Tp57577_TGAC_v2_gene8750, Tp57577_TGAC_v2_gene8067, Tp57577_TGAC_v2_gene27092, Tp57577_TGAC_v2_gene34921, Tp57577_TGAC_v2_gene40356, Tp57577_TGAC_v2_gene27091, Tp57577_TGAC_v2_gene6046, Tp57577_TGAC_v2_gene37183, Tp57577_TGAC_v2_gene25152, Tp57577_TGAC_v2_gene3836, Tp57577_TGAC_v2_gene2232, Tp57577_TGAC_v2_gene10421, Tp57577_TGAC_v2_gene24258, Tp57577_TGAC_v2_gene2239, Tp57577_TGAC_v2_gene31378, Tp57577_TGAC_v2_gene12748, Tp57577_TGAC_v2_gene25063, Tp57577_TGAC_v2_gene9262, Tp57577_TGAC_v2_gene30003, Tp57577_TGAC_v2_gene12944, Tp57577_TGAC_v2_gene15034, Tp57577_TGAC_v2_gene4288,
Tp57577_TGAC_v2_gene1505, Tp57577_TGAC_v2_gene31977, Tp57577_TGAC_v2_gene21957, Tp57577_TGAC_v2_gene39586, Tp57577_TGAC_v2_gene10258, Tp57577_TGAC_v2_gene2304, Tp57577_TGAC_v2_gene26302, Tp57577_TGAC_v2_gene10432, Tp57577_TGAC_v2_gene36201, Tp57577_TGAC_v2_gene12655, Tp57577_TGAC_v2_gene37609, Tp57577_TGAC_v2_gene9123, Tp57577_TGAC_v2_gene16880, Tp57577_TGAC_v2_gene4424, Tp57577_TGAC_v2_gene19565, Tp57577_TGAC_v2_gene8680, Tp57577_TGAC_v2_gene35220, Tp57577_TGAC_v2_gene34078, Tp57577_TGAC_v2_gene26683, Tp57577_TGAC_v2_gene16768, Tp57577_TGAC_v2_gene31641, Tp57577_TGAC_v2_gene29457, Tp57577_TGAC_v2_gene9502, Tp57577_TGAC_v2_gene6780, Tp57577_TGAC_v2_gene24850,
Tp57577_TGAC_v2_gene21273, Tp57577_TGAC_v2_gene15181, Tp57577_TGAC_v2_gene37769, Tp57577_TGAC_v2_gene27535, Tp57577_TGAC_v2_gene19324, Tp57577_TGAC_v2_gene30940, Tp57577_TGAC_v2_gene8586, Tp57577_TGAC_v2_gene12907, Tp57577_TGAC_v2_gene18959, Tp57577_TGAC_v2_gene27232, Tp57577_TGAC_v2_gene1689, Tp57577_TGAC_v2_gene15435, Tp57577_TGAC_v2_gene9617, Tp57577_TGAC_v2_gene24812, Tp57577_TGAC_v2_gene7627, Tp57577_TGAC_v2_gene12033, Tp57577_TGAC_v2_gene10029, Tp57577_TGAC_v2_gene2355, Tp57577_TGAC_v2_gene17450, Tp57577_TGAC_v2_gene28843, Tp57577_TGAC_v2_gene2871, Tp57577_TGAC_v2_gene13360, Tp57577_TGAC_v2_gene2751, Tp57577_TGAC_v2_gene18021, Tp57577_TGAC_v2_gene32497,
Tp57577_TGAC_v2_gene11639, Tp57577_TGAC_v2_gene23537, Tp57577_TGAC_v2_gene33078, Tp57577_TGAC_v2_gene21121, Tp57577_TGAC_v2_gene13364, Tp57577_TGAC_v2_gene10277, Tp57577_TGAC_v2_gene26783, Tp57577_TGAC_v2_gene37682, Tp57577_TGAC_v2_gene30088, Tp57577_TGAC_v2_gene2810, Tp57577_TGAC_v2_gene21994, Tp57577_TGAC_v2_gene5760, Tp57577_TGAC_v2_gene25163, Tp57577_TGAC_v2_gene2395, Tp57577_TGAC_v2_gene30827, Tp57577_TGAC_v2_gene18865, Tp57577_TGAC_v2_gene21337, Tp57577_TGAC_v2_gene8530, Tp57577_TGAC_v2_gene2844, Tp57577_TGAC_v2_gene20088, Tp57577_TGAC_v2_gene38664, Tp57577_TGAC_v2_gene767, Tp57577_TGAC_v2_gene18463, Tp57577_TGAC_v2_gene10041, Tp57577_TGAC_v2_gene20742,
Tp57577_TGAC_v2_gene7868, Tp57577_TGAC_v2_gene2801, Tp57577_TGAC_v2_gene38017, Tp57577_TGAC_v2_gene24299, Tp57577_TGAC_v2_gene32363, Tp57577_TGAC_v2_gene29484, Tp57577_TGAC_v2_gene31882, Tp57577_TGAC_v2_gene13340, Tp57577_TGAC_v2_gene32730, Tp57577_TGAC_v2_gene4513, Tp57577_TGAC_v2_gene21301, Tp57577_TGAC_v2_gene18175, Tp57577_TGAC_v2_gene28884, Tp57577_TGAC_v2_gene19499, Tp57577_TGAC_v2_gene26231, Tp57577_TGAC_v2_gene1943, Tp57577_TGAC_v2_gene24004, Tp57577_TGAC_v2_gene9851, Tp57577_TGAC_v2_gene28681, Tp57577_TGAC_v2_gene17075, Tp57577_TGAC_v2_gene32890, Tp57577_TGAC_v2_gene8406, Tp57577_TGAC_v2_gene29338, Tp57577_TGAC_v2_gene21447, Tp57577_TGAC_v2_gene21260,
Tp57577_TGAC_v2_gene3094, Tp57577_TGAC_v2_gene10739, Tp57577_TGAC_v2_gene586, Tp57577_TGAC_v2_gene32790, Tp57577_TGAC_v2_gene18279, Tp57577_TGAC_v2_gene14170, Tp57577_TGAC_v2_gene24109, Tp57577_TGAC_v2_gene10222, Tp57577_TGAC_v2_gene38203, Tp57577_TGAC_v2_gene34686, Tp57577_TGAC_v2_gene26899, Tp57577_TGAC_v2_gene9927, Tp57577_TGAC_v2_gene4737, Tp57577_TGAC_v2_gene12301, Tp57577_TGAC_v2_gene17609, Tp57577_TGAC_v2_gene2682, Tp57577_TGAC_v2_gene4354, Tp57577_TGAC_v2_gene31208, Tp57577_TGAC_v2_gene6356, Tp57577_TGAC_v2_gene3882, Tp57577_TGAC_v2_gene25390, Tp57577_TGAC_v2_gene39783, Tp57577_TGAC_v2_gene6754, Tp57577_TGAC_v2_gene19281, Tp57577_TGAC_v2_gene37384,
Tp57577_TGAC_v2_gene20170, Tp57577_TGAC_v2_gene19458, Tp57577_TGAC_v2_gene1108, Tp57577_TGAC_v2_gene32880, Tp57577_TGAC_v2_gene31655, Tp57577_TGAC_v2_gene13003, Tp57577_TGAC_v2_gene11521, Tp57577_TGAC_v2_gene13278, Tp57577_TGAC_v2_gene5812, Tp57577_TGAC_v2_gene1096, Tp57577_TGAC_v2_gene35782, Tp57577_TGAC_v2_gene17551, Tp57577_TGAC_v2_gene7554, Tp57577_TGAC_v2_gene6456, Tp57577_TGAC_v2_gene24211, Tp57577_TGAC_v2_gene11763, Tp57577_TGAC_v2_gene7893, Tp57577_TGAC_v2_gene5706, Tp57577_TGAC_v2_gene12449, Tp57577_TGAC_v2_gene16943, Tp57577_TGAC_v2_gene20979, Tp57577_TGAC_v2_gene39069, Tp57577_TGAC_v2_gene34846, Tp57577_TGAC_v2_gene2601, Tp57577_TGAC_v2_gene32849,
Tp57577_TGAC_v2_gene17355, Tp57577_TGAC_v2_gene34498, Tp57577_TGAC_v2_gene38897, Tp57577_TGAC_v2_gene4370, Tp57577_TGAC_v2_gene4979, Tp57577_TGAC_v2_gene29629, Tp57577_TGAC_v2_gene12058, Tp57577_TGAC_v2_gene4242, Tp57577_TGAC_v2_gene12530, Tp57577_TGAC_v2_gene25169, Tp57577_TGAC_v2_gene16473, Tp57577_TGAC_v2_gene25200, Tp57577_TGAC_v2_gene36810, Tp57577_TGAC_v2_gene4903, Tp57577_TGAC_v2_gene10582, Tp57577_TGAC_v2_gene38178, Tp57577_TGAC_v2_gene176, Tp57577_TGAC_v2_gene3330, Tp57577_TGAC_v2_gene6736, Tp57577_TGAC_v2_gene28573, Tp57577_TGAC_v2_gene8137, Tp57577_TGAC_v2_gene24051, Tp57577_TGAC_v2_gene18568, Tp57577_TGAC_v2_gene882, Tp57577_TGAC_v2_gene11210,
Tp57577_TGAC_v2_gene28773, Tp57577_TGAC_v2_gene25327, Tp57577_TGAC_v2_gene32061, Tp57577_TGAC_v2_gene36657, Tp57577_TGAC_v2_gene13708, Tp57577_TGAC_v2_gene26873, Tp57577_TGAC_v2_gene25355, Tp57577_TGAC_v2_gene12481, Tp57577_TGAC_v2_gene21331, Tp57577_TGAC_v2_gene12891, Tp57577_TGAC_v2_gene26672, Tp57577_TGAC_v2_gene18960, Tp57577_TGAC_v2_gene25368, Tp57577_TGAC_v2_gene18248, Tp57577_TGAC_v2_gene32699, Tp57577_TGAC_v2_gene17349, Tp57577_TGAC_v2_gene29554, Tp57577_TGAC_v2_gene27713, Tp57577_TGAC_v2_gene37514, Tp57577_TGAC_v2_gene38650, Tp57577_TGAC_v2_gene5099, Tp57577_TGAC_v2_gene8362, Tp57577_TGAC_v2_gene11078, Tp57577_TGAC_v2_gene29850, Tp57577_TGAC_v2_gene39768,
Tp57577_TGAC_v2_gene30657, Tp57577_TGAC_v2_gene5611, Tp57577_TGAC_v2_gene16875, Tp57577_TGAC_v2_gene9476, Tp57577_TGAC_v2_gene2103, Tp57577_TGAC_v2_gene35126, Tp57577_TGAC_v2_gene1341, Tp57577_TGAC_v2_gene29326, Tp57577_TGAC_v2_gene20872, Tp57577_TGAC_v2_gene35993, Tp57577_TGAC_v2_gene14660, Tp57577_TGAC_v2_gene31717, Tp57577_TGAC_v2_gene18608, Tp57577_TGAC_v2_gene8211, Tp57577_TGAC_v2_gene12461, Tp57577_TGAC_v2_gene20206, Tp57577_TGAC_v2_gene9604, Tp57577_TGAC_v2_gene34860, Tp57577_TGAC_v2_gene40072, Tp57577_TGAC_v2_gene38166, Tp57577_TGAC_v2_gene4109, Tp57577_TGAC_v2_gene25493, Tp57577_TGAC_v2_gene7505, Tp57577_TGAC_v2_gene20266, Tp57577_TGAC_v2_gene8609,
Tp57577_TGAC_v2_gene11802, Tp57577_TGAC_v2_gene28512, Tp57577_TGAC_v2_gene33365, Tp57577_TGAC_v2_gene32094, Tp57577_TGAC_v2_gene3222, Tp57577_TGAC_v2_gene31264, Tp57577_TGAC_v2_gene31988, Tp57577_TGAC_v2_gene14392, Tp57577_TGAC_v2_gene23969, Tp57577_TGAC_v2_gene35288, Tp57577_TGAC_v2_gene14438, Tp57577_TGAC_v2_gene25314, Tp57577_TGAC_v2_gene16926, Tp57577_TGAC_v2_gene35230, Tp57577_TGAC_v2_gene10642, Tp57577_TGAC_v2_gene37581, Tp57577_TGAC_v2_gene15264, Tp57577_TGAC_v2_gene15192, Tp57577_TGAC_v2_gene1585, Tp57577_TGAC_v2_gene405, Tp57577_TGAC_v2_gene18027, Tp57577_TGAC_v2_gene11245, Tp57577_TGAC_v2_gene8136, Tp57577_TGAC_v2_gene29793, Tp57577_TGAC_v2_gene28434,
Tp57577_TGAC_v2_gene15977, Tp57577_TGAC_v2_gene21027, Tp57577_TGAC_v2_gene10333, Tp57577_TGAC_v2_gene28018, Tp57577_TGAC_v2_gene6303, Tp57577_TGAC_v2_gene27801, Tp57577_TGAC_v2_gene11888, Tp57577_TGAC_v2_gene6191, Tp57577_TGAC_v2_gene8296, Tp57577_TGAC_v2_gene16820, Tp57577_TGAC_v2_gene3915, Tp57577_TGAC_v2_gene14076, Tp57577_TGAC_v2_gene39227, Tp57577_TGAC_v2_gene30787, Tp57577_TGAC_v2_gene9361, Tp57577_TGAC_v2_gene37817, Tp57577_TGAC_v2_gene39664, Tp57577_TGAC_v2_gene870, Tp57577_TGAC_v2_gene3156, Tp57577_TGAC_v2_gene37318, Tp57577_TGAC_v2_gene29012, Tp57577_TGAC_v2_gene10985, Tp57577_TGAC_v2_gene3828, Tp57577_TGAC_v2_gene27806, Tp57577_TGAC_v2_gene17820,
Tp57577_TGAC_v2_gene2874, Tp57577_TGAC_v2_gene12050, Tp57577_TGAC_v2_gene35790, Tp57577_TGAC_v2_gene12785, Tp57577_TGAC_v2_gene28964, Tp57577_TGAC_v2_gene31850, Tp57577_TGAC_v2_gene23985, Tp57577_TGAC_v2_gene31347, Tp57577_TGAC_v2_gene35820, Tp57577_TGAC_v2_gene9367, Tp57577_TGAC_v2_gene15012, Tp57577_TGAC_v2_gene27636, Tp57577_TGAC_v2_gene4201, Tp57577_TGAC_v2_gene38487, Tp57577_TGAC_v2_gene2734, Tp57577_TGAC_v2_gene12744, Tp57577_TGAC_v2_gene8996, Tp57577_TGAC_v2_gene20265, Tp57577_TGAC_v2_gene18128, Tp57577_TGAC_v2_gene13866, Tp57577_TGAC_v2_gene37163, Tp57577_TGAC_v2_gene9188, Tp57577_TGAC_v2_gene37963, Tp57577_TGAC_v2_gene34384, Tp57577_TGAC_v2_gene34926,
Tp57577_TGAC_v2_gene1488, Tp57577_TGAC_v2_gene33590, Tp57577_TGAC_v2_gene431, Tp57577_TGAC_v2_gene34114, Tp57577_TGAC_v2_gene18548, Tp57577_TGAC_v2_gene21864, Tp57577_TGAC_v2_gene15883, Tp57577_TGAC_v2_gene17428, Tp57577_TGAC_v2_gene208, Tp57577_TGAC_v2_gene16146, Tp57577_TGAC_v2_gene23192, Tp57577_TGAC_v2_gene35801, Tp57577_TGAC_v2_gene5004, Tp57577_TGAC_v2_gene23490, Tp57577_TGAC_v2_gene1209, Tp57577_TGAC_v2_gene40250, Tp57577_TGAC_v2_gene9480, Tp57577_TGAC_v2_gene5370, Tp57577_TGAC_v2_gene32616, Tp57577_TGAC_v2_gene23716, Tp57577_TGAC_v2_gene37909, Tp57577_TGAC_v2_gene27372, Tp57577_TGAC_v2_gene39862, Tp57577_TGAC_v2_gene30232, Tp57577_TGAC_v2_gene33369,
Tp57577_TGAC_v2_gene2027, Tp57577_TGAC_v2_gene3429, Tp57577_TGAC_v2_gene36762, Tp57577_TGAC_v2_gene38975, Tp57577_TGAC_v2_gene5968, Tp57577_TGAC_v2_gene14293, Tp57577_TGAC_v2_gene1089, Tp57577_TGAC_v2_gene33484, Tp57577_TGAC_v2_gene38925, Tp57577_TGAC_v2_gene17686, Tp57577_TGAC_v2_gene13551, Tp57577_TGAC_v2_gene27184, Tp57577_TGAC_v2_gene4451, Tp57577_TGAC_v2_gene4943, Tp57577_TGAC_v2_gene6349, Tp57577_TGAC_v2_gene11194, Tp57577_TGAC_v2_gene11850, Tp57577_TGAC_v2_gene10255, Tp57577_TGAC_v2_gene19982, Tp57577_TGAC_v2_gene12961, Tp57577_TGAC_v2_gene13852, Tp57577_TGAC_v2_gene34501, Tp57577_TGAC_v2_gene1135, Tp57577_TGAC_v2_gene2129, Tp57577_TGAC_v2_gene10153,
Tp57577_TGAC_v2_gene12148, Tp57577_TGAC_v2_gene16900, Tp57577_TGAC_v2_gene34532, Tp57577_TGAC_v2_gene23917, Tp57577_TGAC_v2_gene32208, Tp57577_TGAC_v2_gene425, Tp57577_TGAC_v2_gene32167, Tp57577_TGAC_v2_gene16110, Tp57577_TGAC_v2_gene12873, Tp57577_TGAC_v2_gene29797, Tp57577_TGAC_v2_gene9400, Tp57577_TGAC_v2_gene23362, Tp57577_TGAC_v2_gene2202, Tp57577_TGAC_v2_gene357, Tp57577_TGAC_v2_gene22936, Tp57577_TGAC_v2_gene9880, Tp57577_TGAC_v2_gene26535, Tp57577_TGAC_v2_gene7978, Tp57577_TGAC_v2_gene34619, Tp57577_TGAC_v2_gene4024, Tp57577_TGAC_v2_gene10667, Tp57577_TGAC_v2_gene26219, Tp57577_TGAC_v2_gene24619, Tp57577_TGAC_v2_gene39279, Tp57577_TGAC_v2_gene1734,
Tp57577_TGAC_v2_gene21205, Tp57577_TGAC_v2_gene12580, Tp57577_TGAC_v2_gene34755, Tp57577_TGAC_v2_gene29142, Tp57577_TGAC_v2_gene24496, Tp57577_TGAC_v2_gene30234, Tp57577_TGAC_v2_gene34272, Tp57577_TGAC_v2_gene23319, Tp57577_TGAC_v2_gene40146, Tp57577_TGAC_v2_gene31644, Tp57577_TGAC_v2_gene35501, Tp57577_TGAC_v2_gene26390, Tp57577_TGAC_v2_gene25403, Tp57577_TGAC_v2_gene8128, Tp57577_TGAC_v2_gene33165, Tp57577_TGAC_v2_gene37654, Tp57577_TGAC_v2_gene8774, Tp57577_TGAC_v2_gene11282, Tp57577_TGAC_v2_gene16911, Tp57577_TGAC_v2_gene11720, Tp57577_TGAC_v2_gene32423, Tp57577_TGAC_v2_gene29543, Tp57577_TGAC_v2_gene19862, Tp57577_TGAC_v2_gene12143, Tp57577_TGAC_v2_gene34140,
Tp57577_TGAC_v2_gene33977, Tp57577_TGAC_v2_gene29487, Tp57577_TGAC_v2_gene10172, Tp57577_TGAC_v2_gene26673, Tp57577_TGAC_v2_gene11721, Tp57577_TGAC_v2_gene26737, Tp57577_TGAC_v2_gene14213, Tp57577_TGAC_v2_gene20775, Tp57577_TGAC_v2_gene16194, Tp57577_TGAC_v2_gene21726, Tp57577_TGAC_v2_gene3627, Tp57577_TGAC_v2_gene6768, Tp57577_TGAC_v2_gene4163, Tp57577_TGAC_v2_gene24979, Tp57577_TGAC_v2_gene23310, Tp57577_TGAC_v2_gene579, Tp57577_TGAC_v2_gene18277, Tp57577_TGAC_v2_gene33106, Tp57577_TGAC_v2_gene9987, Tp57577_TGAC_v2_gene38071, Tp57577_TGAC_v2_gene8360, Tp57577_TGAC_v2_gene28477, Tp57577_TGAC_v2_gene3161, Tp57577_TGAC_v2_gene9364, Tp57577_TGAC_v2_gene13745,
Tp57577_TGAC_v2_gene31719, Tp57577_TGAC_v2_gene9224, Tp57577_TGAC_v2_gene28997, Tp57577_TGAC_v2_gene25756, Tp57577_TGAC_v2_gene34197, Tp57577_TGAC_v2_gene38095, Tp57577_TGAC_v2_gene8901, Tp57577_TGAC_v2_gene34133, Tp57577_TGAC_v2_gene38759, Tp57577_TGAC_v2_gene19854
